Pathway: Protein processing in endoplasmic reticulum - Bacillus megaterium NBRC 15308 = ATCC 14581
KEGG pathway bmeg04141
Organism: Bacillus megaterium NBRC 15308 = ATCC 14581 (Prokaryotes > Bacteria > Bacilli > Priestia)
Projected from a reference pathway through KEGG orthologs, so not all of it need apply to this organism.
Class: Genetic Information Processing > Folding, sorting and degradation

[Genes]
  BG04_4794: hsp90 family protein [K04079]
  BG04_4317: hsp20/alpha crystallin family protein [K13993]
  BG04_5011: hsp20/alpha crystallin family protein [K13993]
  BG04_5028: hsp20/alpha crystallin family protein [K13993]
  BG04_5461: hsp20/alpha crystallin family protein [K13993]
  BG04_5613: hsp20/alpha crystallin family protein [K13993]
  BG04_5778: hsp20/alpha crystallin family protein [K13993]
